MapMan bin: Secondary metabolism > phenolics > flavonoid biosynthesis > polyketide/acetate pathway > enoyl-CoA hydratase (ECH)
Species: Oryza brachyantha
Database: MapMan bin assignment (PLAZA 5.0)
Identifier: 9.2.2.1.1
Parent bin: Secondary metabolism > phenolics > flavonoid biosynthesis > polyketide/acetate pathway

Genes assigned to this bin (1):
- LOC102713870 (3-hydroxyisobutyryl-CoA hydrolase-like protein 5)
